One subsystem of EMBL GEMs Hippea jasoniae Mar08 272r, a genome-scale metabolic model of Hippea jasoniae Mar08 272r: 3 reactions.
The model file names no subsystems; reactions are grouped by the subsystem or pathway that their identifiers have in BiGG, VMH, KEGG or MetaCyc, so a group may be only a fragment of its pathway.

reaction | equation | compartment | EC | gene rule | PMID
Nitrate reductase (Menaquinol-8) (periplasm) | Menaquinol 8 [cytosol] + Nitrate [periplasm] -> Menaquinone 8 [cytosol] + H2O [periplasm] + Nitrite [periplasm] | several | 1.7.99.4 | - | -
Nitrite Reductase (Ubiquinole-8, periplasm) | 3 Ubiquinol-8 [cytosol] + 2 H+ [periplasm] + Nitrite [periplasm] -> 3 Ubiquinone-8 [cytosol] + 2 H2O [periplasm] + Ammonium [periplasm] | several | - | - | -
Nitrite Reductase (Menaquinole-8, periplasm) | 3 Menaquinol 8 [cytosol] + 2 H+ [periplasm] + Nitrite [periplasm] -> 3 Menaquinone 8 [cytosol] + 2 H2O [periplasm] + Ammonium [periplasm] | several | - | - | -

Subsystem: Nitrogen metabolism